Alanine and aspartate metabolism in Bacteroides stercoris ERR2230142
Subsystem of AGORA2 Bacteroides stercoris ERR2230142, a genome-scale metabolic model of Bacteroides stercoris ERR2230142, version 2.01. It holds 9 reactions and 12 genes.

1. Alanine dehydrogenase (EC 1.4.1.1) (ALAD_R)
   L-alanine + H2O + NAD+ ⇌ H+ + NADH + Ammonium + Pyruvate  (cytosol)
   Genes: ERR2230142.contigs.RAST.CDS.2380

2. Alanine Racemase (ALAR), EC 5.1.1.1
   L-alanine ⇌ D-alanine  (cytosol)
   Genes: ERR2230142.contigs.RAST.CDS.600

3. D-alanine--D-alanine ligase (EC 6.3.2.4) (ALAALA)
   2 D-alanine + ATP → ADP + D-Alanyl-D-alanine + H+ + phosphate  (cytosol)

4. Argininosuccinate Lyase (ARGSL), EC 4.3.2.1
   N(omega)-(L-Arginino)succinate ⇌ L-arginine + Fumarate  (cytosol)
   Genes: ERR2230142.contigs.RAST.CDS.2148

5. Argininosuccinate Synthase (ARGSS), EC 6.3.4.5
   L-aspartate + ATP + L-citrulline → AMP + N(omega)-(L-Arginino)succinate + H+ + Diphosphate  (cytosol)
   Genes: ERR2230142.contigs.RAST.CDS.2137

6. asparagine synthetase (ASNS2), EC 6.3.1.1
   L-aspartate + ATP + Ammonium → AMP + L-asparagine + H+ + Diphosphate  (cytosol)
   Genes: ERR2230142.contigs.RAST.CDS.2801

7. L-Asparagine Amidohydrolase / Cyanoamino Acid Metabolism / Nitrogen Metabolism Ec:3.5.1.1 Ec:3.5.1.38 (r0127)
   L-asparagine + H2O → L-aspartate + Ammonium  (cytosol)
   Genes: ERR2230142.contigs.RAST.CDS.123

8. L-aspartase (ASPT), EC 4.3.1.1
   L-aspartate → Fumarate + Ammonium  (cytosol)
   Genes: ERR2230142.contigs.RAST.CDS.121

9. Aspartate Transaminase (ASPTA), EC 2.6.1.1
   2-Oxoglutarate + L-aspartate ⇌ L-glutamate + Oxaloacetate  (cytosol)
   Genes: ERR2230142.contigs.RAST.CDS.3176 or ERR2230142.contigs.RAST.CDS.2716 or ERR2230142.contigs.RAST.CDS.2494 or ERR2230142.contigs.RAST.CDS.1250 or ERR2230142.contigs.RAST.CDS.1563

Genes: ERR2230142.contigs.RAST.CDS.2380, ERR2230142.contigs.RAST.CDS.600, ERR2230142.contigs.RAST.CDS.2148, ERR2230142.contigs.RAST.CDS.2137, ERR2230142.contigs.RAST.CDS.2801, ERR2230142.contigs.RAST.CDS.121, ERR2230142.contigs.RAST.CDS.3176, ERR2230142.contigs.RAST.CDS.2716, ERR2230142.contigs.RAST.CDS.2494, ERR2230142.contigs.RAST.CDS.1250, ERR2230142.contigs.RAST.CDS.1563, ERR2230142.contigs.RAST.CDS.123